Pathway: Other glycan degradation - Solanum dulcamara (climbing nightshade)
KEGG pathway sdul00511
Organism: Solanum dulcamara (climbing nightshade) (Eukaryotes > Plants > Eudicots > Nightshade family)
Derived from the reference map by orthology, which does not show that the pathway is active here.
Class: Metabolism > Glycan biosynthesis and metabolism

Genes
  129888990: uncharacterized protein LOC129888990 isoform X1 [K01190; EC 3.2.1.23]
  129898772: beta-galactosidase 17 [K12309; EC 3.2.1.23]
  129898761: beta-hexosaminidase 3 [K12373; EC 3.2.1.52]
  129886884: beta-hexosaminidase 2 isoform X1 [K12373; EC 3.2.1.52]
  129881033: beta-hexosaminidase 1 [K12373; EC 3.2.1.52]
  129899611: probable alpha-mannosidase At5g13980 [K01191; EC 3.2.1.24]
  129872001: alpha-mannosidase [K01191; EC 3.2.1.24]
  129901210: cytosolic endo-beta-N-acetylglucosaminidase 1-like [K01227; EC 3.2.1.96]
  129903089: alpha-L-fucosidase 1 [K01206; EC 3.2.1.51]
  129895717: alpha-L-fucosidase 1-like [K01206; EC 3.2.1.51]
  129894991: probable isoaspartyl peptidase/L-asparaginase 3 isoform X1 [K01444; EC 3.5.1.26]
  129885923: uncharacterized protein LOC129885923 isoform X1 [K17108; EC 3.2.1.45]
  129902633: uncharacterized protein LOC129902633 [K17108; EC 3.2.1.45]
  129883259: uncharacterized protein LOC129883259 [K17108; EC 3.2.1.45]
